Organism: Salvia bowleyana
Source: MapMan bin assignment (PLAZA 5.0)

Genes assigned to this bin (1):
- SalBow6G2130

MapMan bin: Lipid metabolism > lipid trafficking > endoplasmic reticulum-plastid lipid transfer > TGD lipid importer complex > ATPase component TGD3
Identifier: 5.8.2.2.3
Parent bin: Lipid metabolism > lipid trafficking > endoplasmic reticulum-plastid lipid transfer > TGD lipid importer complex
